Coenzyme A biosynthesis in Parasphingorhabdus marina DSM 22363

Class: Cofactor biosynthesis. Proteins placed by automatic annotation (unreviewed entries).

Sub-pathway: CoA from (R)-pantothenate
Step 1 of 5: pantothenate kinase (EC 2.7.1.33). Genes: coaX (SAMN02745824_2623, A0A1N6G0D7)
  (R)-pantothenate + ATP = (R)-4'-phosphopantothenate + ADP + H(+) [RHEA:16373]
Step 3 of 5: phosphopantothenoylcysteine decarboxylase (EC 4.1.1.36); phosphopantothenate--cysteine ligase (CTP) (EC 6.3.2.5). Genes: coaBC (SAMN02745824_0241, A0A1N6CM83)
  N-[(R)-4-phosphopantothenoyl]-L-cysteine + H(+) = (R)-4'-phosphopantetheine + CO2 [RHEA:16793]
  (R)-4'-phosphopantothenate + L-cysteine + CTP = N-[(R)-4-phosphopantothenoyl]-L-cysteine + CMP + diphosphate + H(+) [RHEA:19397]
Step 4 of 5: pantetheine-phosphate adenylyltransferase (EC 2.7.7.3). Genes: coaD (SAMN02745824_0067, A0A1N6CM30)
  (R)-4'-phosphopantetheine + ATP + H(+) = 3'-dephospho-CoA + diphosphate [RHEA:19801]
Step 5 of 5: dephospho-CoA kinase (EC 2.7.1.24). Genes: coaE (SAMN02745824_0613, A0A1N6CPB2)
  3'-dephospho-CoA + ATP = ADP + CoA + H(+) [RHEA:18245]
